Purine nucleoside salvage in Mucilaginibacter pineti

Class: Purine metabolism. Proteins placed by automatic annotation (unreviewed entries).

Other members. Genes: SAMN05216464_105160 (A0A1G7BVG7)
